# RNA processing > pre-mRNA splicing > U2-type-intron-specific major spliceosome > U5 small nuclear ribonucleoprotein particle (snRNP)

Organism: Brassica napus
Source: MapMan bin assignment (PLAZA 5.0)

RNA processing > pre-mRNA splicing > U2-type-intron-specific major spliceosome > U5 small nuclear ribonucleoprotein particle (snRNP) > protein factor (U5-15kDa/YLS8) (4):
- A03p03730
- A10p28390
- C03p04210
- C09p68650

RNA processing > pre-mRNA splicing > U2-type-intron-specific major spliceosome > U5 small nuclear ribonucleoprotein particle (snRNP) > protein factor (SNU114/U5-116kDa) (4):
- A06p43370
- A08p36080
- C08p02430
- C08p51330

RNA processing > pre-mRNA splicing > U2-type-intron-specific major spliceosome > U5 small nuclear ribonucleoprotein particle (snRNP) > protein factor (snRNP40/U5-40kDa) (4):
- C04p04730
- C06p26380
- A07p24790
- A05p03980

RNA processing > pre-mRNA splicing > U2-type-intron-specific major spliceosome > U5 small nuclear ribonucleoprotein particle (snRNP) > protein factor (PRPF8/SUS2) (7):
A01p11740, A04p23900, A05p07330, C01p13930, C04p08780, C04p60540, C05p39600

RNA processing > pre-mRNA splicing > U2-type-intron-specific major spliceosome > U5 small nuclear ribonucleoprotein particle (snRNP) > protein factor (PRPF6/PRP1/STA1) (6):
- A09p02770
- A03p30430
- C03p36760
- C09p02840
- C03p86560
- A08p17560

Identifier: 16.2.1.4
Parent bin: RNA processing > pre-mRNA splicing > U2-type-intron-specific major spliceosome
Child terms with annotated genes: RNA processing > pre-mRNA splicing > U2-type-intron-specific major spliceosome > U5 small nuclear ribonucleoprotein particle (snRNP) > protein factor (U5-15kDa/YLS8) (4); RNA processing > pre-mRNA splicing > U2-type-intron-specific major spliceosome > U5 small nuclear ribonucleoprotein particle (snRNP) > protein factor (SNU114/U5-116kDa) (4); RNA processing > pre-mRNA splicing > U2-type-intron-specific major spliceosome > U5 small nuclear ribonucleoprotein particle (snRNP) > protein factor (snRNP40/U5-40kDa) (4); RNA processing > pre-mRNA splicing > U2-type-intron-specific major spliceosome > U5 small nuclear ribonucleoprotein particle (snRNP) > protein factor (PRPF8/SUS2) (7); RNA processing > pre-mRNA splicing > U2-type-intron-specific major spliceosome > U5 small nuclear ribonucleoprotein particle (snRNP) > protein factor (PRPF6/PRP1/STA1) (6)
